Organism: Macaca mulatta. Proteins placed by automatic annotation (unreviewed entries).

Sub-pathway: sn-glycerol 3-phosphate from glycerol
Step 1 of 1: glycerol kinase (EC 2.7.1.30). Genes: GK5 (F7GXV0)
  glycerol + ATP = sn-glycerol 3-phosphate + ADP + H(+) [RHEA:21644]

Not placed at a step:
Other members. Genes: LOC705001 (F7HBG8), H9FSZ3, GK (A0A1D5QW52), GK5 (A0A5F8A5V7), GK2 (A0A5K1USH9)

Pathway: glycerol degradation via glycerol kinase pathway (polyol metabolism) in Macaca mulatta.
